# Coenzyme metabolism > NAD/NADP biosynthesis > NAD homeostasis > nicotinate N-methyltransferase

Organism: Triticum aestivum
Source: MapMan bin assignment (PLAZA 5.0)

Genes assigned to this bin (3):
- LOC123129086 (nicotinate N-methyltransferase 1)
- LOC123139980 (nicotinate N-methyltransferase 1)
- LOC123146255 (nicotinate N-methyltransferase 1)

Identifier: 7.9.6.1
Parent bin: Coenzyme metabolism > NAD/NADP biosynthesis > NAD homeostasis
